A KEGG organism pathway
Organism: Felis catus (domestic cat) (Eukaryotes > Animals > Mammals > Carnivora)
Genes are placed on KEGG's reference pathway by orthology. The organism may not use every step.

Interactions and regulation (reference wiring, genes placed by orthology):
  Endoxifen inhibits ESR1/ESR2.
  Fulvestrant (JAN/USP/INN) inhibits ESR1/ESR2.
  Estradiol-17beta has lost its interaction with ESR1/ESR2.
  ESR1/ESR2 binds NCOA3 group (NCOA3, MED1, CARM1, 101100603 [CARM1]).
  Estradiol-17beta activates GPER1.
  GPER1 activates 101098453 [GNAS]/102900772 [GNAS].
  101098453 [GNAS]/102900772 [GNAS] activates SRC and ADCY1 group (ADCY1, ADCY2, ADCY3, ADCY4, ADCY5, ADCY6, ADCY7, ADCY8, ADCY9).
  SRC activates MMP2/MMP9.
  MMP2/MMP9 activates HBEGF.
  HBEGF activates HBEGF.
  HBEGF activates EGFR.
  EGFR activates SHC1 group (SHC1, SHC2, SHC3, SHC4) and PIK3CB group (PIK3CB, PIK3CD, PIK3CA, PIK3R1, PIK3R3, PIK3R2).
  SHC1 group activates GRB2.
  GRB2 activates SOS2/SOS1.
  SOS2/SOS1 activates HRAS/KRAS/NRAS.
  HRAS/KRAS/NRAS activates ARAF/BRAF/RAF1.
  ARAF/BRAF/RAF1 activates MAP2K1/MAP2K2 by phosphorylation.
  MAP2K1/MAP2K2 activates MAPK1/MAPK3 by phosphorylation.
  MAPK1/MAPK3 activates JUN and FOS by phosphorylation.
  PIK3CB group indirectly activates AKT2/AKT1/AKT3.
  AKT2/AKT1/AKT3 indirectly activates MTOR.
  MTOR activates RPS6KB2/RPS6KB1.
  RPS6KB2/RPS6KB1 activates NCOA3 group, ESR1/ESR2 and FOS/JUN/SP1 by phosphorylation.
  NCOA3 group binds FOS/JUN/SP1.
  ADCY1 group activates 3',5'-Cyclic AMP.
  3',5'-Cyclic AMP activates PRKACA/PRKACB.
  PRKACA/PRKACB inhibits ARAF/BRAF/RAF1 by phosphorylation.
  PRKACA/PRKACB activates ESR1/ESR2, NCOA3 group, FOS/JUN/SP1 and RPS6KB2/RPS6KB1 by phosphorylation.
  ESR1/ESR2 binds NCOR1.
  IGF1 activates IGF1R.
  IGF1R activates SHC1 group and PIK3CB group.
  GPER1 binds PTK2 and SRC.
  PTK2 binds SRC.
  PTK2 activates PIK3CB group.
  Tamoxifen (INN) activates GPER1.
  ERBB2 activates SHC1 group and PIK3CB group.
  NCOA3 group binds SRC.
  SRC activates ESR1/ESR2, NCOA3 group and FOS/JUN/SP1 by phosphorylation.
  MAPK13 group (MAPK13, MAPK14, MAPK11, MAPK12) activates ESR1/ESR2, NCOA3 group and FOS/JUN/SP1 by phosphorylation.
  JAG1/JAG2 activates NOTCH1 group (NOTCH1, NOTCH2, NOTCH3, NOTCH4, 105260569 [NOTCH4]).
  BCL2 inhibits BAX, BAD and BIK.
  MAPK9/MAPK8/MAPK10 activates ESR1/ESR2, NCOA3 group and FOS/JUN/SP1 by phosphorylation.
  MDM2 inhibits TP53.
  TP53 activates CDKN2A, CDKN2C, CDKN1A and CDKN1B.
  CDKN1A inhibits CDK4.
  CDK4 inhibits RB1.
  RB1 inhibits E2F1/E2F2/E2F3.
  CDKN2A inhibits CDK4.
  CDKN1B inhibits CDK4.
  CDKN2C inhibits CDK4.
  CCND1 activates CDK4.
  DLL1/DLL4/DLL3 activates NOTCH1 group.

Genes:
  PIK3CB (101091892): LOW QUALITY PROTEIN: phosphatidylinositol 4,5-bisphosphate 3-kinase catalytic subunit beta isoform [K00922; EC 2.7.1.153]
  PIK3CD (101094274): phosphatidylinositol 4,5-bisphosphate 3-kinase catalytic subunit delta isoform isoform X1 [K00922; EC 2.7.1.153]
  PIK3CA (101097413): phosphatidylinositol 4,5-bisphosphate 3-kinase catalytic subunit alpha isoform [K00922; EC 2.7.1.153]
  MMP2 (101098838): 72 kDa type IV collagenase [K01398; EC 3.4.24.24]
  MMP9 (101084185): matrix metalloproteinase-9 [K01403; EC 3.4.24.35]
  CDK4 (101097903): cyclin-dependent kinase 4 isoform X2 [K02089; EC 2.7.11.22]
  BAD (768269): bcl2-associated agonist of cell death [K02158]
  BAX (493837): apoptosis regulator BAX [K02159]
  BCL2 (493934): apoptosis regulator Bcl-2 [K02161]
  NOTCH1 (101094384): neurogenic locus notch homolog protein 1 [K02599]
  PIK3R1 (100271864): phosphatidylinositol 3-kinase regulatory subunit alpha isoform X3 [K02649]
  PIK3R3 (101093286): phosphatidylinositol 3-kinase regulatory subunit gamma isoform X1 [K02649]
  PIK3R2 (101093586): phosphatidylinositol 3-kinase regulatory subunit beta [K02649]
  HRAS (751103): GTPase HRas isoform X1 [K02833]
  SOS2 (101088847): LOW QUALITY PROTEIN: son of sevenless homolog 2 [K03099]
  SOS1 (101098862): son of sevenless homolog 1 isoform X1 [K03099]
  GPER1 (101085767): G-protein coupled estrogen receptor 1 [K04246]
  PRKACA (101090494): cAMP-dependent protein kinase catalytic subunit alpha isoform X3 [K04345; EC 2.7.11.11]
  PRKACB (101095353): cAMP-dependent protein kinase catalytic subunit beta isoform X1 [K04345; EC 2.7.11.11]
  EGFR (100510799): epidermal growth factor receptor isoform X1 [K04361; EC 2.7.10.1]
  GRB2 (101099916): growth factor receptor-bound protein 2 isoform X1 [K04364]
  BRAF (101092346): serine/threonine-protein kinase B-raf isoform X4 [K04365; EC 2.7.11.1]
  RAF1 (101096047): RAF proto-oncogene serine/threonine-protein kinase isoform X2 [K04366; EC 2.7.11.1]
  MAP2K1 (101081387): dual specificity mitogen-activated protein kinase kinase 1 isoform X2 [K04368; EC 2.7.12.2]
  MAP2K2 (101100281): dual specificity mitogen-activated protein kinase kinase 2 isoform X1 [K04369; EC 2.7.12.2]
  MAPK1 (101087614): mitogen-activated protein kinase 1 [K04371; EC 2.7.11.24]
  MAPK3 (101087958): mitogen-activated protein kinase 3 [K04371; EC 2.7.11.24]
  FOS (493935): proto-oncogene c-Fos [K04379]
  MAPK9 (101084765): mitogen-activated protein kinase 9 isoform X1 [K04440; EC 2.7.11.24]
  MAPK8 (101091310): mitogen-activated protein kinase 8 isoform X1 [K04440; EC 2.7.11.24]
  MAPK10 (101101463): mitogen-activated protein kinase 10 isoform X1 [K04440; EC 2.7.11.24]
  MAPK13 (101091536): mitogen-activated protein kinase 13 isoform X1 [K04441; EC 2.7.11.24]
  MAPK14 (101101135): mitogen-activated protein kinase 14 isoform X1 [K04441; EC 2.7.11.24]
  MAPK11 (105260786): mitogen-activated protein kinase 11 isoform X1 [K04441; EC 2.7.11.24]
  MAPK12 (111556320): mitogen-activated protein kinase 12 [K04441; EC 2.7.11.24]
  JUN (101097261): transcription factor AP-1 [K04448]
  TP53 (493847): cellular tumor antigen p53 [K04451]
  AKT2 (100499544): RAC-beta serine/threonine-protein kinase isoform X1 [K04456; EC 2.7.11.1]
  AKT1 (101087931): RAC-alpha serine/threonine-protein kinase [K04456; EC 2.7.11.1]
  AKT3 (101092818): RAC-gamma serine/threonine-protein kinase isoform X2 [K04456; EC 2.7.11.1]
  CCND1 (100037407): G1/S-specific cyclin-D1 [K04503]
  101098453: LOW QUALITY PROTEIN: guanine nucleotide-binding protein G(s) subunit alpha isoforms XLas [K04632]
  102900772: neuroendocrine secretory protein 55 [K04632]
  NCOR1 (101095293): nuclear receptor corepressor 1 isoform X1 [K04650]
  SP1 (101100227): transcription factor Sp1 [K04684]
  RPS6KB2 (101091812): ribosomal protein S6 kinase beta-2 isoform X3 [K04688; EC 2.7.11.1]
  RPS6KB1 (101092561): ribosomal protein S6 kinase beta-1 isoform X1 [K04688; EC 2.7.11.1]
  ERBB2 (751824): receptor tyrosine-protein kinase erbB-2 precursor [K05083; EC 2.7.10.1]
  IGF1R (100500937): insulin-like growth factor 1 receptor isoform X1 [K05087; EC 2.7.10.1]
  IGF1 (101101237): insulin-like growth factor I isoform X3 [K05459]
  ABCB11 (101085737): bile salt export pump [K05664]
  SRC (101100378): proto-oncogene tyrosine-protein kinase Src isoform X3 [K05704; EC 2.7.10.2]
  PTK2 (101095952): focal adhesion kinase 1 isoform X1 [K05725; EC 2.7.10.2]
  101100603: histone-arginine methyltransferase CARM1-like isoform X5 [K05931; EC 2.1.1.319]
  CARM1 (101101033): histone-arginine methyltransferase CARM1 isoform X3 [K05931; EC 2.1.1.319]
  DLL1 (101083683): delta-like protein 1 [K06051]
  DLL4 (101086978): delta-like protein 4 [K06051]
  DLL3 (101095456): delta-like protein 3 [K06051]
  JAG1 (101093427): protein jagged-1 [K06052]
  SHC1 (101092911): LOW QUALITY PROTEIN: SHC-transforming protein 1 [K06279]
  RB1 (101101356): retinoblastoma-associated protein isoform X1 [K06618]
  E2F3 (101089768): transcription factor E2F3 isoform X3 [K06620]
  CDKN2A (101089220): cyclin-dependent kinase inhibitor 2A [K06621]
  CDKN2C (101086582): cyclin-dependent kinase 4 inhibitor C [K06622]
  CDKN1B (493958): cyclin-dependent kinase inhibitor 1B [K06624]
  CDKN1A (493943): cyclin-dependent kinase inhibitor 1 [K06625]
  MDM2 (493939): E3 ubiquitin-protein ligase Mdm2 [K06643; EC 2.3.2.27]
  MTOR (101098152): serine/threonine-protein kinase mTOR isoform X1 [K07203; EC 2.7.11.1]
  KRAS (751104): GTPase KRas [K07827]
  NRAS (751105): GTPase NRas [K07828]
  ADCY1 (101101375): adenylate cyclase type 1 [K08041; EC 4.6.1.1]
  ADCY2 (101094327): adenylate cyclase type 2 isoform X1 [K08042; EC 4.6.1.1]
  ADCY3 (101088157): adenylate cyclase type 3 isoform X1 [K08043; EC 4.6.1.1]
  ADCY4 (101097735): adenylate cyclase type 4 [K08044; EC 4.6.1.1]
  ADCY5 (101100749): adenylate cyclase type 5 isoform X2 [K08045; EC 4.6.1.1]
  ADCY6 (101091211): adenylate cyclase type 6 isoform X2 [K08046; EC 4.6.1.1]
  ADCY7 (101094148): adenylate cyclase type 7 isoform X1 [K08047; EC 4.6.1.1]
  ADCY8 (101087555): adenylate cyclase type 8 isoform X1 [K08048; EC 4.6.1.1]
  ADCY9 (101095942): adenylate cyclase type 9 [K08049; EC 4.6.1.1]
  HBEGF (101093578): proheparin-binding EGF-like growth factor [K08523]
  ESR1 (552888): estrogen receptor [K08550]
  ESR2 (101086317): estrogen receptor beta [K08551]
  ARAF (101089839): serine/threonine-protein kinase A-Raf [K08845; EC 2.7.11.1]
  E2F2 (101098067): transcription factor E2F2 [K09389]
  NCOA3 (101083330): nuclear receptor coactivator 3 isoform X1 [K11256; EC 2.3.1.48]
  MED1 (101090305): mediator of RNA polymerase II transcription subunit 1 isoform X1 [K15144]
  SHC2 (101083489): SHC-transforming protein 2 isoform X1 [K17447]
  SHC3 (101095865): SHC-transforming protein 3 [K17448]
  SHC4 (101099050): SHC-transforming protein 4 [K17449]
  E2F1 (101098454): transcription factor E2F1 isoform X3 [K17454]
  BIK (790946): Bcl-2-interacting killer [K18452]
  NOTCH2 (101091800): neurogenic locus notch homolog protein 2 isoform X1 [K20994]
  NOTCH3 (101088469): neurogenic locus notch homolog protein 3 [K20995]
  NOTCH4 (101080381): LOW QUALITY PROTEIN: neurogenic locus notch homolog protein 4 [K20996]
  105260569: LOW QUALITY PROTEIN: neurogenic locus notch homolog protein 4-like [K20996]
  JAG2 (101089198): protein jagged-2 isoform X1 [K21635]

This pathway is Endocrine resistance - Felis catus (domestic cat).
KEGG pathway fca01522
Class: Human Diseases > Drug resistance: antineoplastic

Endocrine therapy is a key treatment strategy to control or eradicate hormone-responsive breast cancer. The most commonly used endocrine therapy agents are selective estrogen receptor modulators (SERMs, e.g. tamoxifen), estrogen synthesis inhibitors (e.g. aromatase inhibitors (AIs) such as anastrozole, letrozole, and exemestane), and selective estrogen receptor down-regulators (SERDs, e.g. fulvestrant). However, resistance to these agents has become a major clinical obstacle. Mechanisms of endocrine resistance include loss of ER-alpha expression, altered expression of coactivators or coregulators that play a critical role in ER-mediated gene transcription, ligand-independent growth factor signaling cascades that activate kinases and ER-phosphorylation, altered availability of active tamoxifen metabolites regulated by drug-metabolizing enzymes, such as CYP2D6, and deregulation of the cell cycle and apoptotic machinery.
